A KEGG organism pathway
Organism: Piscinibacterium candidicorallinum (Prokaryotes > Bacteria > Betaproteobacteria > Piscinibacterium)
Projected from a reference pathway through KEGG orthologs, so not all of it need apply to this organism.
Only part of this genome's gene assignments is listed here.

Reaction sequence 1 (genes listed for only part of it)
(1) Acetyl-CoA + Oxaloacetate <=> Citrate. Citrate + CoA <=> Acetyl-CoA + H2O + Oxaloacetate (R00351, EC 2.3.3.1, 2.3.3.5). Catalysed by citrate synthase: gltA (ACMDW7_07330); 2-methylcitrate synthase: prpC (ACMDW7_07275).
(2) Citrate <=> cis-Aconitate. Citrate <=> cis-Aconitate + H2O (R01325, EC 4.2.1.3). Catalysed by aconitate hydratase A / 2-methylisocitrate dehydratase: acnA (ACMDW7_07255).
(3) cis-Aconitate <=> Isocitrate. Isocitrate <=> cis-Aconitate + H2O (R01900, EC 4.2.1.3). Catalysed by aconitate hydratase A / 2-methylisocitrate dehydratase: acnA.
(4) Isocitrate => Glyoxylate. Isocitrate <=> Succinate + Glyoxylate (R00479, EC 4.1.3.1). Catalysed by isocitrate/methylisocitrate lyase: aceA (ACMDW7_07630).
(5) Acetyl-CoA + Glyoxylate => (S)-Malate. Reaction R00472 or R00473 then R10612.
(6) (S)-Malate <=> Oxaloacetate. (S)-Malate + NAD+ <=> Oxaloacetate + NADH + H+ (R00342, EC 1.1.1.37). Catalysed by malate dehydrogenase: ACMDW7_07295.

Further reactions
- Glycolate + Oxygen <=> Glyoxylate + Hydrogen peroxide (R00475, EC 1.1.3.15). Catalysed by glycolate dehydrogenase FAD-linked subunit: ACMDW7_11670; glycolate dehydrogenase FAD-binding subunit: glcE (ACMDW7_11665); glycolate dehydrogenase iron-sulfur subunit: glcF (ACMDW7_11655).
- Glyoxylate + L-Glutamate => 2-Oxoglutarate + Glycine. Glycine + 2-Oxoglutarate <=> Glyoxylate + L-Glutamate (R00372, EC 2.6.1.-). Catalysed by 2-aminoadipate transaminase: ACMDW7_16385.
- Glyoxylate => Glycine. L-Alanine + Glyoxylate <=> Pyruvate + Glycine (R00369, EC 2.6.1.-). Catalysed by 2-aminoadipate transaminase: ACMDW7_16385.
- Glycine => L-Serine. 5,10-Methylenetetrahydrofolate + Glycine + H2O <=> Tetrahydrofolate + L-Serine (R00945, EC 2.1.2.1). Catalysed by glycine hydroxymethyltransferase: glyA (ACMDW7_14420).
- Glycine => Ammonia. Glycine + Tetrahydrofolate + NAD+ <=> 5,10-Methylenetetrahydrofolate + Ammonia + CO2 + NADH + H+ (R01221, EC 1.4.1.27). Catalysed by glycine cleavage system P protein (glycine dehydrogenase): gcvP (ACMDW7_13750); dihydrolipoyl dehydrogenase: lpdA (ACMDW7_07345), lpdA (ACMDW7_09900); glycine cleavage system T protein (aminomethyltransferase): gcvT (ACMDW7_13760); glycine cleavage system H protein: gcvH (ACMDW7_13755).
- Glycolate => Glyoxylate. Glycolate + Acceptor <=> Glyoxylate + Reduced acceptor (R00476, EC 1.1.99.14). Catalysed by glycolate dehydrogenase FAD-linked subunit: ACMDW7_11670; glycolate dehydrogenase FAD-binding subunit: glcE; glycolate dehydrogenase iron-sulfur subunit: glcF.
- L-Glutamate => L-Glutamine. ATP + L-Glutamate + Ammonia <=> ADP + Orthophosphate + L-Glutamine (R00253, EC 6.3.1.2). Catalysed by glutamine synthetase: glnA (ACMDW7_06685).
- Acetate => Acetyl-CoA. ATP + Acetate + CoA <=> AMP + Diphosphate + Acetyl-CoA (R00235, EC 6.2.1.1). Catalysed by acetyl-CoA synthetase: ACMDW7_10335, acs (ACMDW7_10880).
- 4-Hydroxy-2-oxoglutarate <=> Pyruvate + Glyoxylate (R00470, EC 4.1.3.42). Catalysed by 2-dehydro-3-deoxyphosphogluconate aldolase / (4S)-4-hydroxy-2-oxoglutarate aldolase: eda (ACMDW7_13195).
- N-Formylderivatives => Formate. 10-Formyltetrahydrofolate + H2O <=> Formate + Tetrahydrofolate (R00944, EC 3.5.1.10). Catalysed by formyltetrahydrofolate deformylase: purU (ACMDW7_12080).
- N-Formylderivatives => Formate. L-Formylkynurenine + H2O <=> Formate + L-Kynurenine (R01959, EC 3.5.1.9). Catalysed by arylformamidase: kynB (ACMDW7_14705).

Name of this pathway: Glyoxylate and dicarboxylate metabolism - Piscinibacterium candidicorallinum
KEGG pathway pcaz00630
Class: Metabolism > Carbohydrate metabolism

Modules complete in this genome
- Glyoxylate cycle (M00012)
- Glycine cleavage system (M00621)
